Organism: Methanosphaera cuniculi. Proteins placed by automatic annotation (unreviewed entries).

Sub-pathway: CoA from (R)-pantothenate
Step 3 of 5: phosphopantothenoylcysteine decarboxylase (EC 4.1.1.36); phosphopantothenate--cysteine ligase (CTP) (EC 6.3.2.5). Genes: coaBC (ASJ82_03355, A0A2A2HFL8)
  N-[(R)-4-phosphopantothenoyl]-L-cysteine + H(+) = (R)-4'-phosphopantetheine + CO2 [RHEA:16793]
  (R)-4'-phosphopantothenate + L-cysteine + CTP = N-[(R)-4-phosphopantothenoyl]-L-cysteine + CMP + diphosphate + H(+) [RHEA:19397]
Step 4 of 5: pantetheine-phosphate adenylyltransferase (EC 2.7.7.3). Genes: coaD (ASJ82_06980, A0A2A2HBX6)
  (R)-4'-phosphopantetheine + ATP + H(+) = 3'-dephospho-CoA + diphosphate [RHEA:19801]

Not placed at a step:
Member: aspartate 1-decarboxylase (EC 4.1.1.11); tyrosine decarboxylase (EC 4.1.1.25). Genes: mfnA (ASJ82_03935, A0A2A2HEL6)
  L-aspartate + H(+) = beta-alanine + CO2 [RHEA:19497]
  L-tyrosine + H(+) = tyramine + CO2 [RHEA:14345]
Member: 4-phosphopantoate--beta-alanine ligase (EC 6.3.2.36). Genes: ASJ82_07445 (A0A2A2HC55)
  (R)-4-phosphopantoate + beta-alanine + ATP = (R)-4'-phosphopantothenate + AMP + diphosphate + H(+) [RHEA:27930]
Member: pantoate kinase (EC 2.7.1.169). Genes: ASJ82_06240 (A0A2A2HBF0)
  (R)-pantoate + ATP = (R)-4-phosphopantoate + ADP + H(+) [RHEA:28246]
Member: GTP-dependent dephospho-CoA kinase (EC 2.7.1.237). Genes: ASJ82_07140 (A0A2A2HBZ9)
  3'-dephospho-CoA + GTP = GDP + CoA + H(+) [RHEA:61156]
Member: 2-dehydropantoate 2-reductase (EC 1.1.1.169). Genes: ASJ82_05260 (A0A2A2HF86)
  (R)-pantoate + NAD(+) = 2-dehydropantoate + NADH + H(+) [RHEA:61292]
  (R)-pantoate + NADP(+) = 2-dehydropantoate + NADPH + H(+) [RHEA:16233]

Pathway: coenzyme A biosynthesis (cofactor biosynthesis) in Methanosphaera cuniculi.
